Solute transport > carrier-mediated transport > DMT superfamily > solute transporter (UmamiT)
Zea mays, MapMan bin assignment (PLAZA 5.0)

Identifier: 24.2.1.5
Parent bin: Solute transport > carrier-mediated transport > DMT superfamily

Genes assigned to this bin (47):
LOC100191847, LOC100192030, LOC100192101, LOC100192836, LOC100193350, LOC100193810, LOC100194065, LOC100216612, LOC100217285, LOC100272328, LOC100272362, LOC100273211, LOC100273381, LOC100274152, LOC100278497, LOC100279365, LOC100279417, LOC100280685, LOC100282610, LOC100282848, LOC100283255, LOC100283502, LOC100283745, LOC100284252, LOC100285026,
LOC100285182, LOC100285317, LOC100304260, LOC100382169, LOC100384013, LOC100384186, LOC100501625, LOC103626509, LOC103627609, LOC103627796, LOC103629270, LOC103633243, LOC103635809, LOC103635978, LOC103639037, LOC103639851, LOC103641647, LOC103643415, LOC103648659, LOC103654992, LOC109943524, Zm00001eb207630
